NADH repair in Dictyota dichotoma
Subsystem of 16bestgem Dictyota dichotoma MALE, a genome-scale metabolic model of Dictyota dichotoma. It holds 4 reactions and 5 genes.

1. RXN-12753
   NADH + H2O -> (S)-NADHX  (cytosol)

2. (6S)-beta-6-Hydroxy-1,4,5,6-tetrahydronicotinamide-adenine- (4.2.1.93-RXN)
   ATP + (S)-NADHX -> H+ + phosphate + NADH + ADP  (cytosol)
   Genes: D_dichotoma_M_contig2269_7604_1

3. RXN-12754
   NADH + H2O -> (R)-NADHX  (cytosol)

4. (6R)-6beta-hydroxy-1,4,5,6-tetrahydronicotinamide-adenine-dinucleotide 6-epimerase (RXN-12752)
   (R)-NADHX -> (S)-NADHX  (cytosol)
   Genes: (D_dichotoma_M_contig36_12118_1) or (D_dichotoma_M_contig641_17357_1) or (D_dichotoma_M_contig106_550_1) or (D_dichotoma_M_contig945_20167_1 and D_dichotoma_M_contig106_550_1)

Genes: D_dichotoma_M_contig2269_7604_1, D_dichotoma_M_contig36_12118_1, D_dichotoma_M_contig641_17357_1, D_dichotoma_M_contig106_550_1, D_dichotoma_M_contig945_20167_1